One subsystem of AGORA2 Bifidobacterium adolescentis ERR1022366, a genome-scale metabolic model of Bifidobacterium adolescentis ERR1022366, version 2.01: 6 reactions and 3 genes.

1. N-acetylglutamate synthase, EC 2.3.1.1
   Acetyl-CoA + L-glutamate => N-acetyl-L-glutamate(2-) + CoA + H+  (cytosol)
   Genes: ERR1022366.contigs.RAST.CDS.591

2. N-acetyl-g-glutamyl-phosphate reductase, EC 1.2.1.38
   2-acetamido-5-oxopentanoate + NADP+ + phosphate <=> N-acetyl-L-gamma-glutamyl phosphate(3-) + H+ + NADPH  (cytosol)
   Genes: ERR1022366.contigs.RAST.CDS.592

3. L-Glutamate 5-Semialdehyde Dehydratase (Spontaneous)
   L-Glutamate 5-semialdehyde => 1-Pyrroline-5-carboxylate + H2O + H+  (cytosol)

4. ornithine carbamoyltransferase, EC 2.1.3.3
   Carbamoyl phosphate + Ornithine <=> L-citrulline + H+ + phosphate  (cytosol)
   Genes: ERR1022366.contigs.RAST.CDS.588

5. Ornithine Decarboxylase, EC 4.1.1.17
   H+ + Ornithine => CO2 + Putrescine  (cytosol)

6. Spermidine Synthase, EC 2.5.1.16
   S-Adenosylmethioninamine + Putrescine => 5-Methylthioadenosine + H+ + Spermidine  (cytosol)

Genes: ERR1022366.contigs.RAST.CDS.591, ERR1022366.contigs.RAST.CDS.592, ERR1022366.contigs.RAST.CDS.588

Subsystem: Urea cycle